A KEGG organism pathway
Organism: Natronobacterium lacisalsi (Prokaryotes > Archaea > Methanobacteriota > Natronobacterium)
Projected from a reference pathway through KEGG orthologs, so not all of it need apply to this organism.

## Reaction sequence 1
(1) 5-Phospho-alpha-D-ribose 1-diphosphate <=> 1-(5-Phospho-D-ribosyl)-ATP. 1-(5-Phospho-D-ribosyl)-ATP + Diphosphate <=> ATP + 5-Phospho-alpha-D-ribose 1-diphosphate (R01071, EC 2.4.2.17). Catalysed by ATP phosphoribosyltransferase: CHINAEXTREME05240.
(2) 1-(5-Phospho-D-ribosyl)-ATP => Phosphoribosyl-AMP. 1-(5-Phospho-D-ribosyl)-ATP + H2O <=> Phosphoribosyl-AMP + Diphosphate (R04035, EC 3.6.1.31). Catalysed by phosphoribosyl-ATP pyrophosphohydrolase: CHINAEXTREME06900.
(3) Phosphoribosyl-AMP => 5-(5-Phospho-D-ribosylaminoformimino)-1-(5-phosphoribosyl)-imidazole-4-carboxamide. Phosphoribosyl-AMP + H2O <=> 5-(5-Phospho-D-ribosylaminoformimino)-1-(5-phosphoribosyl)-imidazole-4-carboxamide (R04037, EC 3.5.4.19). Catalysed by phosphoribosyl-AMP cyclohydrolase: CHINAEXTREME05495.
(4) 5-(5-Phospho-D-ribosylaminoformimino)-1-(5-phosphoribosyl)-imidazole-4-carboxamide <=> N-(5'-Phospho-D-1'-ribulosylformimino)-5-amino-1-(5''-phospho-D-ribosyl)-4-imidazolecarboxamide (R04640, EC 5.3.1.16). Catalysed by phosphoribosylformimino-5-aminoimidazole carboxamide ribotide isomerase: CHINAEXTREME05350.
(5) N-(5'-Phospho-D-1'-ribulosylformimino)-5-amino-1-(5''-phospho-D-ribosyl)-4-imidazolecarboxamide => D-erythro-1-(Imidazol-4-yl)glycerol 3-phosphate. N-(5'-Phospho-D-1'-ribulosylformimino)-5-amino-1-(5''-phospho-D-ribosyl)-4-imidazolecarboxamide + L-Glutamine <=> D-erythro-1-(Imidazol-4-yl)glycerol 3-phosphate + 1-(5'-Phosphoribosyl)-5-amino-4-imidazolecarboxamide + L-Glutamate (R04558, EC 4.3.2.10). Catalysed by imidazole glycerol-phosphate synthase subunit HisF: CHINAEXTREME15180; imidazole glycerol-phosphate synthase subunit HisH: CHINAEXTREME07395.
(6) D-erythro-1-(Imidazol-4-yl)glycerol 3-phosphate => 3-(Imidazol-4-yl)-2-oxopropyl phosphate. D-erythro-1-(Imidazol-4-yl)glycerol 3-phosphate <=> 3-(Imidazol-4-yl)-2-oxopropyl phosphate + H2O (R03457, EC 4.2.1.19). Catalysed by imidazoleglycerol-phosphate dehydratase: CHINAEXTREME05575.
(7) 3-(Imidazol-4-yl)-2-oxopropyl phosphate <=> L-Histidinol phosphate. L-Histidinol phosphate + 2-Oxoglutarate <=> 3-(Imidazol-4-yl)-2-oxopropyl phosphate + L-Glutamate (R03243, EC 2.6.1.9). Catalysed by histidinol-phosphate aminotransferase: CHINAEXTREME12840.
(8) L-Histidinol phosphate => L-Histidinol. L-Histidinol phosphate + H2O <=> L-Histidinol + Orthophosphate (R03013, EC 3.1.3.15). Catalysed by histidinol-phosphatase (PHP family): CHINAEXTREME18250.
(9) L-Histidinol => L-Histidinal. L-Histidinol + NAD+ <=> L-Histidinal + NADH + H+ (R03012, EC 1.1.1.23). Catalysed by histidinol dehydrogenase: CHINAEXTREME14760.
(10) L-Histidinal => L-Histidine. L-Histidinal + H2O + NAD+ <=> L-Histidine + NADH + H+ (R01163, EC 1.1.1.23). Catalysed by histidinol dehydrogenase: CHINAEXTREME14760.

## Reaction sequence 2 (genes listed for only part of it)
(1) L-Histidine => Urocanate. L-Histidine <=> Urocanate + Ammonia (R01168, EC 4.3.1.3). Catalysed by histidine ammonia-lyase: CHINAEXTREME15490.
(2) Urocanate => 4-Imidazolone-5-propanoate. 4-Imidazolone-5-propanoate <=> Urocanate + H2O (R02914, EC 4.2.1.49). Catalysed by urocanate hydratase: CHINAEXTREME15505.
(3) 4-Imidazolone-5-propanoate => N-Formimino-L-glutamate. 4-Imidazolone-5-propanoate + H2O <=> N-Formimino-L-glutamate (R02288, EC 3.5.2.7). Catalysed by imidazolonepropionase: CHINAEXTREME15495.
(4) N-Formimino-L-glutamate => N-Formyl-L-glutamate. Reaction R02286. No gene is listed for this step.
(5) N-Formyl-L-glutamate => L-Glutamate. Reaction R00525. No gene is listed for this step.
Alternative to steps 4-5: N-Formimino-L-glutamate => L-Glutamate. N-Formimino-L-glutamate + H2O <=> L-Glutamate + Formamide (R02285, EC 3.5.3.8). Catalysed by formiminoglutamase: CHINAEXTREME15500.

## Further reactions
Imidazole-4-acetaldehyde => Imidazole-4-acetate. Imidazole-4-acetaldehyde + NAD+ + H2O <=> Imidazole-4-acetate + NADH + H+ (R04065, EC 1.2.1.3). Catalysed by aldehyde dehydrogenase (NAD+): CHINAEXTREME19360, CHINAEXTREME09180.

Name of this pathway: Histidine metabolism - Natronobacterium lacisalsi
KEGG pathway hlc00340
Class: Metabolism > Amino acid metabolism

## Modules complete in this genome
Histidine biosynthesis, PRPP => histidine (M00026)
Histidine degradation, histidine => N-formiminoglutamate => glutamate (M00045)
